Organism: secondary endosymbiont of Heteropsylla cubana. Proteins placed by automatic annotation (unreviewed entries).

Sub-pathway: 7,8-dihydroneopterin triphosphate from GTP
Step 1 of 1: GTP cyclohydrolase I (EC 3.5.4.16). Genes: folE (A35E_00485, J3TZ70)
  GTP + H2O = 7,8-dihydroneopterin 3'-triphosphate + formate + H(+) [RHEA:17473]

Pathway: 7,8-dihydroneopterin triphosphate biosynthesis (cofactor biosynthesis) in secondary endosymbiont of Heteropsylla cubana.
